A KEGG organism pathway
Organism: Paraburkholderia ginsengisoli (Prokaryotes > Bacteria > Betaproteobacteria > Paraburkholderia)
The steps and any description are KEGG's general ones. This genome's genes are matched to them by orthology.

[Reaction sequence 1 (genes listed for only part of it)]
1. trans-Cinnamate => cis-3-(3-Carboxyethenyl)-3,5-cyclohexadiene-1,2-diol. trans-Cinnamate + Oxygen + NADH + H+ <=> cis-3-(3-Carboxyethenyl)-3,5-cyclohexadiene-1,2-diol + NAD+ (R06783, EC 1.14.12.19). Catalysed by 3-phenylpropionate/trans-cinnamate dioxygenase ferredoxin reductase component: I6I06_27825; 3-phenylpropionate/trans-cinnamate dioxygenase ferredoxin component: I6I06_27885.
2. cis-3-(3-Carboxyethenyl)-3,5-cyclohexadiene-1,2-diol => trans-2,3-Dihydroxycinnamate. Reaction R06785. No gene is listed for this step.
3. From the substrate of step 1: trans-Cinnamate => trans-3-Hydroxycinnamate. Reaction R06781. No gene is listed for this step.
4. trans-3-Hydroxycinnamate => trans-2,3-Dihydroxycinnamate. trans-3-Hydroxycinnamate + Oxygen + NADH + H+ <=> trans-2,3-Dihydroxycinnamate + H2O + NAD+ (R06787, EC 1.14.13.127). Catalysed by 3-(3-hydroxy-phenyl)propionate hydroxylase: I6I06_23445, I6I06_26805, I6I06_27195.
5. trans-2,3-Dihydroxycinnamate => 2-Hydroxy-6-ketononatrienedioate. trans-2,3-Dihydroxycinnamate + Oxygen <=> 2-Hydroxy-6-ketononatrienedioate (R06788, EC 1.13.11.16). Catalysed by 2,3-dihydroxyphenylpropionate 1,2-dioxygenase: I6I06_26800.
6. 2-Hydroxy-6-ketononatrienedioate => 2-Hydroxy-2,4-pentadienoate. 2-Hydroxy-6-ketononatrienedioate + H2O <=> 2-Hydroxy-2,4-pentadienoate + Fumarate (R06789, EC 3.7.1.14). Catalysed by 2-hydroxy-6-oxonona-2,4-dienedioate hydrolase: I6I06_26775.
7. 2-Hydroxy-2,4-pentadienoate => 4-Hydroxy-2-oxopentanoate. 2-Hydroxy-2,4-pentadienoate + H2O <=> 4-Hydroxy-2-oxopentanoate (R02601, EC 4.2.1.80). Catalysed by 2-keto-4-pentenoate hydratase: I6I06_26795.
8. 4-Hydroxy-2-oxopentanoate => Acetaldehyde. Acetaldehyde + Pyruvate <=> 4-Hydroxy-2-oxopentanoate (R00750, EC 4.1.3.39). Catalysed by 4-hydroxy 2-oxovalerate aldolase: dmpG (I6I06_26785).
9. Acetaldehyde <=> Acetyl-CoA. Acetaldehyde + CoA + NAD+ <=> Acetyl-CoA + NADH + H+ (R00228, EC 1.2.1.10). Catalysed by acetaldehyde dehydrogenase: I6I06_26790.

[Reaction sequence 2 (genes listed for only part of it)]
1. Phenylacetic acid => Phenylacetyl-CoA. ATP + Phenylacetic acid + CoA <=> AMP + Diphosphate + Phenylacetyl-CoA (R02539, EC 6.2.1.30). Catalysed by phenylacetate-CoA ligase: paaF (I6I06_13950).
2. Phenylacetyl-CoA => 2-(1,2-Epoxy-1,2-dihydrophenyl)acetyl-CoA. Phenylacetyl-CoA + Oxygen + NADPH + H+ <=> 2-(1,2-Epoxy-1,2-dihydrophenyl)acetyl-CoA + H2O + NADP+ (R09838, EC 1.14.13.149). Catalysed by ring-1,2-phenylacetyl-CoA epoxidase subunit PaaA: paaA (I6I06_13055); ring-1,2-phenylacetyl-CoA epoxidase subunit PaaB: paaB (I6I06_13050); ring-1,2-phenylacetyl-CoA epoxidase subunit PaaC: paaC (I6I06_13045); ring-1,2-phenylacetyl-CoA epoxidase subunit PaaD: paaJ (I6I06_13040); ring-1,2-phenylacetyl-CoA epoxidase subunit PaaE: paaK (I6I06_13035).
3. 2-(1,2-Epoxy-1,2-dihydrophenyl)acetyl-CoA <=> 2-Oxepin-2(3H)-ylideneacetyl-CoA (R09837, EC 5.3.3.18). Catalysed by 2-(1,2-epoxy-1,2-dihydrophenyl)acetyl-CoA isomerase: I6I06_13960, I6I06_17955.
4. 2-Oxepin-2(3H)-ylideneacetyl-CoA => 3-Oxo-5,6-dehydrosuberyl-CoA semialdehyde. Reaction R09836. No gene is listed for this step.
5. 3-Oxo-5,6-dehydrosuberyl-CoA semialdehyde => 3-Oxo-5,6-dehydrosuberyl-CoA. Reaction R09820. No gene is listed for this step.
6. 3-Oxo-5,6-dehydrosuberyl-CoA => 5-Carboxy-2-pentenoyl-CoA. 3-Oxo-5,6-dehydrosuberyl-CoA + CoA <=> 5-Carboxy-2-pentenoyl-CoA + Acetyl-CoA (R09839, EC 2.3.1.223). Catalysed by 2-(1,2-epoxy-1,2-dihydrophenyl)acetyl-CoA isomerase: I6I06_13960, I6I06_17955.
7. 5-Carboxy-2-pentenoyl-CoA => (3S)-3-Hydroxyadipyl-CoA. 5-Carboxy-2-pentenoyl-CoA + H2O <=> (3S)-3-Hydroxyadipyl-CoA (R06942, EC 4.2.1.17). Catalysed by enoyl-CoA hydratase: I6I06_13975.
8. (3S)-3-Hydroxyadipyl-CoA => 3-Oxoadipyl-CoA. (3S)-3-Hydroxyadipyl-CoA + NAD+ <=> 3-Oxoadipyl-CoA + NADH + H+ (R06941, EC 1.1.1.157). Catalysed by 3-hydroxybutyryl-CoA dehydrogenase: I6I06_06650, I6I06_17000.
9. 3-Oxoadipyl-CoA => Succinyl-CoA. Reaction R00829. No gene is listed for this step.

[Further reactions]
3-(2,3-Dihydroxyphenyl)propanoate => 2-Hydroxy-6-oxonona-2,4-diene-1,9-dioate. 3-(2,3-Dihydroxyphenyl)propanoate + Oxygen <=> 2-Hydroxy-6-oxonona-2,4-diene-1,9-dioate (R04376, EC 1.13.11.16). Catalysed by 2,3-dihydroxyphenylpropionate 1,2-dioxygenase: I6I06_26800.
2-Hydroxy-6-oxonona-2,4-diene-1,9-dioate => Succinate + 2-Hydroxy-2,4-pentadienoate. 2-Hydroxy-2,4-pentadienoate + Succinate <=> 2-Hydroxy-6-oxonona-2,4-diene-1,9-dioate + H2O (R02603, EC 3.7.1.14). Catalysed by 2-hydroxy-6-oxonona-2,4-dienedioate hydrolase: I6I06_26775.
3-(3-Hydroxyphenyl)propanoic acid => 3-(2,3-Dihydroxyphenyl)propanoate. 3-(3-Hydroxyphenyl)propanoic acid + Oxygen + NADH + H+ <=> 3-(2,3-Dihydroxyphenyl)propanoate + H2O + NAD+ (R06786, EC 1.14.13.127). Catalysed by 3-(3-hydroxy-phenyl)propionate hydroxylase: I6I06_23445, I6I06_26805, I6I06_27195.
Phenylpropanoate => cis-3-(Carboxy-ethyl)-3,5-cyclo-hexadiene-1,2-diol. Phenylpropanoate + Oxygen + NADH + H+ <=> cis-3-(Carboxy-ethyl)-3,5-cyclo-hexadiene-1,2-diol + NAD+ (R06782, EC 1.14.12.19). Catalysed by 3-phenylpropionate/trans-cinnamate dioxygenase ferredoxin reductase component: I6I06_27825; 3-phenylpropionate/trans-cinnamate dioxygenase ferredoxin component: I6I06_27885.
Phenylacetyl-CoA => Phenylacetic acid. Phenylacetyl-CoA + H2O <=> Phenylacetic acid + CoA (R09840, EC 3.1.2.-). Catalysed by acyl-CoA thioesterase: paaI (I6I06_13955).
Phenyllactate <=> Phenylpyruvate. Phenyllactate + NAD+ <=> Phenylpyruvate + NADH + H+ (R01370, EC 1.1.1.237). Catalysed by hydroxycarboxylate dehydrogenase B: I6I06_23935.
Phenylpyruvate <=> L-Phenylalanine. L-Phenylalanine + 2-Oxoglutarate <=> Phenylpyruvate + L-Glutamate (R00694, EC 2.6.1.57, 2.6.1.9). Catalysed by histidinol-phosphate aminotransferase: I6I06_09820, I6I06_13615, I6I06_16605, I6I06_29075; aromatic-amino-acid transaminase: I6I06_06455, I6I06_23585.
D-Phenylalanine => Phenylpyruvate. D-Phenylalanine + H2O + Quinone <=> Phenylpyruvate + Ammonia + Hydroquinone (R01374, EC 1.4.5.1). Catalysed by D-amino-acid dehydrogenase: I6I06_13460, I6I06_16720.
Phenylpyruvate => 2-Hydroxyphenylacetate. Phenylpyruvate + Oxygen <=> 2-Hydroxyphenylacetate + CO2 (R01372, EC 1.13.11.27). Catalysed by 4-hydroxyphenylpyruvate dioxygenase: hppD (I6I06_13010), I6I06_17695.
Phenylacetaldehyde <=> Phenylacetic acid. Phenylacetaldehyde + NAD+ + H2O <=> Phenylacetic acid + NADH + H+ (R02536, EC 1.2.1.39). Catalysed by phenylacetaldehyde dehydrogenase: I6I06_04070.
D-Phenylalanine <=> Phenylpyruvate. D-Phenylalanine + 2-Oxoglutarate <=> Phenylpyruvate + D-Glutamate (R01582, EC 2.6.1.21). Catalysed by D-alanine transaminase: I6I06_10190.
L-Phenylalanine => 2-Phenylacetamide. L-Phenylalanine + Oxygen <=> 2-Phenylacetamide + CO2 + H2O (R00690, EC 1.13.12.9). Catalysed by phenylalanine 2-monooxygenase: I6I06_02560.
2-Phenylacetamide => Phenylacetic acid. 2-Phenylacetamide + H2O <=> Phenylacetic acid + Ammonia (R02540, EC 3.5.1.4). Catalysed by amidase: I6I06_03800, I6I06_10735, I6I06_19115.
L-Phenylalanine => 2-Phenylacetamide. L-Phenylalanine + Oxygen <=> 2-Phenylacetamide + CO2 (R00698, EC 1.11.1.21). Catalysed by catalase-peroxidase: katG (I6I06_18325).
Phenethylamine <=> Phenylacetaldehyde. Phenethylamine + Oxygen + H2O <=> Phenylacetaldehyde + Ammonia + Hydrogen peroxide (R02613, EC 1.4.3.21, 1.4.3.4). Catalysed by monoamine oxidase: I6I06_23540; primary-amine oxidase: I6I06_04060.
L-Phenylalanine => L-Tyrosine. Tetrahydrobiopterin + L-Phenylalanine + Oxygen <=> Dihydrobiopterin + L-Tyrosine + H2O (R01795, EC 1.14.16.1). Catalysed by phenylalanine-4-hydroxylase: I6I06_11635.
Phenyllactate <=> Phenylpyruvate. Phenyllactate + NADP+ <=> Phenylpyruvate + NADPH + H+ (R01371, EC 1.1.1.237). Catalysed by hydroxycarboxylate dehydrogenase B: I6I06_23935.

The pathway described above: Phenylalanine metabolism - Paraburkholderia ginsengisoli
KEGG pathway pgis00360
Class: Metabolism > Amino acid metabolism

[Modules complete in this genome]
Trans-cinnamate degradation, trans-cinnamate => acetyl-CoA (M00545)
